Heparin biosynthesis in Ictidomys tridecemlineatus

Class: Glycan metabolism. Proteins placed by automatic annotation (unreviewed entries).

Member: heparosan-N-sulfate-glucuronate 5-epimerase (EC 5.1.3.17). Genes: GLCE (I3NB46)
  [heparosan-N-sulfate](n) = [heparan-N-sulfate](n) [RHEA:20197]
Member: [heparan sulfate]-glucosamine N-sulfotransferase (EC 2.8.2.8). Genes: Ndst1 (I3LWF0)
  alpha-D-glucosaminyl-[heparan sulfate](n) + 3'-phosphoadenylyl sulfate = N-sulfo-alpha-D-glucosaminyl-[heparan sulfate](n) + adenosine 3',5'-bisphosphate + 2 H(+) [RHEA:21980]
Other members. Genes: LOC101971473 (I3LXM7), Ndst2 (I3M0B9), Ndst4 (I3MM34)
